Organism: Dianthus caryophyllus
Source: PlantRegMap
Method: promoter scan with the factor's binding motif, no further support

Genes with the motif in their promoter (669):
Dca26293, Dca47427, Dca44700, Dca50958, Dca8384, Dca51347, Dca54849, Dca45032, Dca38718, Dca5003, Dca59040, Dca20866, Dca49753, Dca44703, Dca29455, Dca2416, Dca27427, Dca38490, Dca34955, Dca8285, Dca61154, Dca51031, Dca28945, Dca35888, Dca49073,
Dca11679, Dca7140, Dca59490, Dca19650, Dca28578, Dca3239, Dca40226, Dca49847, Dca4905, Dca25756, Dca37826, Dca56840, Dca13365, Dca910, Dca17513, Dca7815, Dca8588, Dca58763, Dca7004, Dca36337, Dca4844, Dca38705, Dca10914, Dca12613, Dca47305,
Dca17184, Dca55599, Dca27343, Dca37249, Dca35182, Dca36926, Dca26322, Dca29856, Dca31810, Dca45265, Dca43153, Dca11901, Dca29833, Dca55845, Dca10170, Dca31991, Dca54415, Dca38110, Dca39428, Dca45815, Dca24139, Dca40432, Dca15212, Dca206, Dca57361,
Dca35692, Dca18328, Dca5635, Dca46547, Dca37528, Dca59151, Dca34082, Dca18094, Dca27142, Dca4191, Dca52173, Dca50044, Dca7083, Dca21816, Dca17376, Dca1520, Dca47844, Dca61174, Dca14343, Dca57524, Dca9350, Dca49864, Dca26935, Dca29114, Dca16222,
Dca33128, Dca8306, Dca44448, Dca48811, Dca32720, Dca31628, Dca48080, Dca19552, Dca3715, Dca37727, Dca24497, Dca10129, Dca26927, Dca51241, Dca61212, Dca5802, Dca38582, Dca34433, Dca10886, Dca50025, Dca33207, Dca53961, Dca36444, Dca7096, Dca29826,
Dca56428, Dca42579, Dca26873, Dca40997, Dca24076, Dca30657, Dca31407, Dca429, Dca22319, Dca25230, Dca24290, Dca28680, Dca24765, Dca16993, Dca57775, Dca18420, Dca20987, Dca50999, Dca33916, Dca57416, Dca35687, Dca40626, Dca44716, Dca44905, Dca50989,
Dca10577, Dca34003, Dca44697, Dca49883, Dca55292, Dca31236, Dca41599, Dca21195, Dca15465, Dca9559, Dca32762, Dca37896, Dca59497, Dca38325, Dca52598, Dca55401, Dca4719, Dca21672, Dca31035, Dca33056, Dca61414, Dca810, Dca22723, Dca51426, Dca28592,
Dca44400, Dca54858, Dca42759, Dca40830, Dca16677, Dca32679, Dca32840, Dca26379, Dca511, Dca56426, Dca37998, Dca14857, Dca29072, Dca7963, Dca39579, Dca20623, Dca43359, Dca13334, Dca21715, Dca17810, Dca59050, Dca35263, Dca21589, Dca25369, Dca50548,
Dca13235, Dca31900, Dca2306, Dca14702, Dca1488, Dca51271, Dca7371, Dca26568, Dca62484, Dca29663, Dca4831, Dca52260, Dca1750, Dca20009, Dca24406, Dca38352, Dca21154, Dca31703, Dca27719, Dca6875, Dca20179, Dca26834, Dca5236, Dca36319, Dca36740,
Dca6617, Dca11763, Dca60420, Dca40287, Dca52915, Dca41797, Dca30636, Dca36798, Dca33906, Dca43792, Dca42860, Dca56230, Dca44559, Dca4976, Dca52479, Dca1061, Dca27134, Dca44221, Dca33953, Dca60607, Dca35376, Dca36582, Dca60177, Dca55344, Dca28308,
Dca29225, Dca39337, Dca4654, Dca11435, Dca50209, Dca8157, Dca27483, Dca59471, Dca25624, Dca45482, Dca1208, Dca8966, Dca27675, Dca20977, Dca27756, Dca23268, Dca26128, Dca48680, Dca38746, Dca17726, Dca32036, Dca34174, Dca6764, Dca3733, Dca25856,
Dca47239, Dca27640, Dca21757, Dca39960, Dca46747, Dca53608, Dca39015, Dca54978, Dca10442, Dca24199, Dca53112, Dca62112, Dca16314, Dca53802, Dca13800, Dca48133, Dca43144, Dca24197, Dca38622, Dca36293, Dca46684, Dca49142, Dca28606, Dca21392, Dca25571,
Dca33469, Dca4881, Dca48850, Dca58968, Dca5804, Dca36134, Dca3965, Dca37126, Dca19648, Dca37219, Dca57782, Dca48152, Dca57412, Dca25915, Dca40765, Dca15747, Dca35764, Dca47586, Dca6699, Dca34842, Dca14180, Dca58067, Dca62217, Dca4936, Dca41221,
Dca10873, Dca44388, Dca48848, Dca21057, Dca31401, Dca23915, Dca7257, Dca61062, Dca52635, Dca7186, Dca2655, Dca39348, Dca21400, Dca2472, Dca8547, Dca7263, Dca14611, Dca27632, Dca18262, Dca1888, Dca41613, Dca59461, Dca35647, Dca57073, Dca52001,
Dca61921, Dca14847, Dca2043, Dca38641, Dca57750, Dca24337, Dca9937, Dca62312, Dca472, Dca9090, Dca46753, Dca29004, Dca23239, Dca29790, Dca15876, Dca27375, Dca57026, Dca293, Dca24382, Dca58251, Dca8284, Dca44270, Dca45277, Dca8385, Dca437,
Dca8048, Dca18174, Dca40238, Dca31571, Dca39862, Dca3980, Dca57061, Dca19944, Dca7022, Dca2201, Dca51254, Dca15485, Dca49831, Dca42833, Dca16225, Dca33709, Dca39167, Dca26635, Dca1703, Dca15378, Dca45469, Dca22727, Dca43677, Dca10183, Dca53437,
Dca47032, Dca52736, Dca50644, Dca19292, Dca36205, Dca56595, Dca34121, Dca46051, Dca35386, Dca20118, Dca25220, Dca48372, Dca57928, Dca4337, Dca53956, Dca8398, Dca1249, Dca26665, Dca38258, Dca28707, Dca38358, Dca46614, Dca10986, Dca24154, Dca9127,
Dca48266, Dca1320, Dca26381, Dca45055, Dca13542, Dca21049, Dca10825, Dca31212, Dca35452, Dca27315, Dca4985, Dca22960, Dca34913, Dca119, Dca13995, Dca40247, Dca50332, Dca124, Dca42321, Dca17811, Dca54170, Dca41703, Dca21485, Dca37577, Dca29731,
Dca16286, Dca42404, Dca12761, Dca44630, Dca50855, Dca33355, Dca15495, Dca5430, Dca50231, Dca13173, Dca54714, Dca38307, Dca27379, Dca28644, Dca37313, Dca55626, Dca23082, Dca49866, Dca16834, Dca52741, Dca21326, Dca52808, Dca59107, Dca6716, Dca59436,
Dca30883, Dca1318, Dca51889, Dca41116, Dca39842, Dca62021, Dca56444, Dca3128, Dca8512, Dca53659, Dca22164, Dca20367, Dca48507, Dca42741, Dca11181, Dca26868, Dca36486, Dca16226, Dca60259, Dca45929, Dca28187, Dca14745, Dca59136, Dca32342, Dca34936,
Dca46768, Dca45192, Dca5825, Dca56606, Dca8698, Dca4817, Dca49017, Dca41549, Dca29136, Dca45117, Dca11320, Dca17728, Dca6018, Dca19359, Dca44690, Dca42523, Dca16587, Dca51121, Dca45420, Dca29456, Dca29626, Dca37401, Dca12810, Dca15486, Dca26863,
Dca40250, Dca54234, Dca57023, Dca17304, Dca20247, Dca29615, Dca55562, Dca10833, Dca54038, Dca12991, Dca43751, Dca26599, Dca36551, Dca5344, Dca42274, Dca36170, Dca30640, Dca52187, Dca40248, Dca3438, Dca5991, Dca45692, Dca43380, Dca49909, Dca40058,
Dca44096, Dca16837, Dca22125, Dca19807, Dca16780, Dca6007, Dca48108, Dca55490, Dca52517, Dca41801, Dca43786, Dca38121, Dca6525, Dca30430, Dca8884, Dca25466, Dca46361, Dca30646, Dca30298, Dca60210, Dca27099, Dca12867, Dca31759, Dca59285, Dca46762,
Dca50246, Dca35217, Dca43145, Dca47397, Dca62626, Dca21177, Dca1215, Dca3077, Dca60793, Dca24625, Dca45949, Dca52388, Dca11219, Dca46939, Dca7322, Dca55448, Dca62560, Dca17725, Dca27606, Dca43555, Dca5640, Dca61766, Dca54074, Dca61922, Dca607,
Dca43337, Dca42357, Dca29071, Dca51517, Dca26463, Dca39868, Dca52914, Dca41266, Dca51699, Dca50488, Dca42784, Dca34940, Dca61001, Dca9686, Dca41788, Dca49578, Dca14478, Dca16966, Dca15379, Dca48354, Dca52605, Dca39903, Dca13613, Dca49088, Dca44394,
Dca52021, Dca62576, Dca32101, Dca41615, Dca40033, Dca27607, Dca33405, Dca21243, Dca48247, Dca59003, Dca55628, Dca17255, Dca31896, Dca18937, Dca40237, Dca58580, Dca35066, Dca21823, Dca19297, Dca30380, Dca49670, Dca25259, Dca33151, Dca36704, Dca49294,
Dca59686, Dca5283, Dca15489, Dca29459, Dca40694, Dca50023, Dca18030, Dca19821, Dca22491, Dca41697, Dca21402, Dca17079, Dca38994, Dca55598, Dca39655, Dca23167, Dca59985, Dca60673, Dca38804

Regulon: Dca45711 targets
